DUMP biosynthesis in Janibacter indicus

Class: Pyrimidine metabolism. Proteins placed by automatic annotation (unreviewed entries).

Sub-pathway: dUMP from dCTP
Step 1 of 1: dCTP deaminase (dUMP-forming) (EC 3.5.4.30). Genes: dcd (ASJ30_13940, A0A1L3MJX5)
  dCTP + 2 H2O = dUMP + NH4(+) + diphosphate [RHEA:19205]

Sub-pathway: dUMP from dCTP (dUTP route)
Step 2 of 2: dUTP diphosphatase (EC 3.6.1.23). Genes: dut (ASJ30_06830, A0A1L3MGE6)
  dUTP + H2O = dUMP + diphosphate + H(+) [RHEA:10248]
